Organism: Vaccinium macrocarpon
Source: MapMan bin assignment (PLAZA 5.0)

Genes assigned to this bin (2):
- vmacro09835
- vmacro21316

MapMan bin: RNA biosynthesis > RNA polymerase III-dependent transcription > TFIIIe transcription factor complex > component RPC82
Identifier: 15.4.5.1
Parent bin: RNA biosynthesis > RNA polymerase III-dependent transcription > TFIIIe transcription factor complex
